Pathway: Novobiocin biosynthesis - Yersinia similis
KEGG pathway ysi00401
Organism: Yersinia similis (Prokaryotes > Bacteria > Enterobacteria > Yersinia)
The steps and any description are KEGG's general ones. This genome's genes are matched to them by orthology.
Class: Metabolism > Biosynthesis of other secondary metabolites

## Reactions
* L-Tyrosine <=> 3-(4-Hydroxyphenyl)pyruvate. L-Tyrosine + 2-Oxoglutarate <=> 3-(4-Hydroxyphenyl)pyruvate + L-Glutamate (R00734, EC 2.6.1.1, 2.6.1.57, 2.6.1.9). Catalysed by aspartate aminotransferase: BF17_16285; histidinol-phosphate aminotransferase: BF17_17150; aromatic-amino-acid transaminase: BF17_09990.
* Prephenate => 3-(4-Hydroxyphenyl)pyruvate. Prephenate + NAD+ <=> 3-(4-Hydroxyphenyl)pyruvate + CO2 + NADH + H+ (R01728, EC 1.3.1.12). Catalysed by chorismate mutase / prephenate dehydrogenase: tyrA (BF17_12585).
